UDP-alpha-D-xylose biosynthesis in Sistotremastrum niveocremeum HHB9708

Class: Nucleotide-sugar biosynthesis. Proteins placed by automatic annotation (unreviewed entries).

Sub-pathway: UDP-alpha-D-xylose from UDP-alpha-D-glucuronate
Step 1 of 1: UDP-glucuronate decarboxylase (EC 4.1.1.35). Genes: SISNIDRAFT_405146 (A0A164ZI25)
  UDP-alpha-D-glucuronate + H(+) = UDP-alpha-D-xylose + CO2 [RHEA:23916]
